Taurine biosynthesis in Daphnia galeata

Class: Organosulfur biosynthesis. Proteins placed by automatic annotation (unreviewed entries).

Sub-pathway: hypotaurine from L-cysteine
Step 1 of 2: cysteine dioxygenase (EC 1.13.11.20). Genes: DGAL_LOCUS4633 (A0A8J2RK04)
  L-cysteine + O2 = 3-sulfino-L-alanine + H(+) [RHEA:20441]
